Organism: Catalinimonas alkaloidigena. Proteins placed by automatic annotation (unreviewed entries).

Other members. Genes: SAMN05421823_11253 (A0A1G9S718)

Pathway: L-arabinan degradation (glycan metabolism) in Catalinimonas alkaloidigena.
